D-alanine biosynthesis in Kocuria varians

Class: Amino-acid biosynthesis. Proteins placed by automatic annotation (unreviewed entries).

Sub-pathway: D-alanine from L-alanine
Step 1 of 1: alanine racemase (EC 5.1.1.1). Genes: KVA01_01090 (A0A4Y4D2I9), alr (CIB50_0000023, A0A7D7Q7J4)
  L-alanine = D-alanine [RHEA:20249]
